One subsystem of Roseitalea-porphyridii (paromita98/RECONSTRUCTION-OF-GENOME-SCALE-METABOLIC-MODEL), a genome-scale metabolic model of Roseitalea porphyridii: 9 reactions and 1 gene.

1. Pyridoxine:NADP+ 4-oxidoreductase, EC 1.1.1.65
   NADP + Pyridoxol <=> H+ + NADPH + Pyridoxal  (cytosol)

2. ATP:pyridoxal 5'-phosphotransferase, EC 2.7.1.35
   ATP + Pyridoxal => H+ + ADP + Pyridoxal phosphate  (cytosol)

3. pyridoxine 5'-phosphate oxidase (anaerboic, EC 1.4.3.5
   NAD + Pyridoxine phosphate <=> H+ + NADH + Pyridoxal phosphate  (cytosol)
   Genes: NZ_CP036532_1_990824_991414

4. Pyridoxamine:oxygen oxidoreductase (deaminating), EC 1.4.3.5
   H2O + O2 + PM => H2O2 + NH3 + Pyridoxal  (cytosol)
   Genes: NZ_CP036532_1_990824_991414

5. Pyridoxine:oxygen oxidoreductase (deaminating), EC 1.4.3.5
   O2 + Pyridoxol => H2O2 + Pyridoxal  (cytosol)
   Genes: NZ_CP036532_1_990824_991414

6. ATP:pyridoxine 5'-phosphotransferase, EC 2.7.1.35
   ATP + Pyridoxol => H+ + ADP + Pyridoxine phosphate  (cytosol)

7. Pyridoxine 5-phosphate:oxygen oxidoreductase (deaminating), EC 1.4.3.5
   O2 + Pyridoxine phosphate => H2O2 + Pyridoxal phosphate  (cytosol)
   Genes: NZ_CP036532_1_990824_991414

8. ATP:pyridoxal 5'-phosphotransferase, EC 2.7.1.35
   ATP + PM => H+ + ADP + Pyridoxamine phosphate  (cytosol)

9. Pyridoxamine-5'-phosphate:oxygen oxidoreductase (deaminating), EC 1.4.3.5
   H2O + O2 + Pyridoxamine phosphate => H2O2 + NH3 + Pyridoxal phosphate  (cytosol)
   Genes: NZ_CP036532_1_990824_991414

Subsystem: pyridoxal 5'-phosphate salvage I